Aromatic amino acid biosynthesis in Methanococcoides burtonii DSM 6242

Genome GCF_000013725.1 (Euryarchaeota); 17 of 23 orthologous groups present.

- AroD, 3-dehydroquinate dehydratase (COG0710; EC 4.2.1.10): MBUR_RS10345 (WP_011500019.1, 233 aa)
  3-dehydroquinate = 3-dehydroshikimate + H2O
- AroE, Shikimate 5-dehydrogenase (COG0169; EC 1.1.1.25): MBUR_RS10340 (WP_011500018.1, 269 aa)
  shikimate + NADP(+) = 3-dehydroshikimate + NADPH + H(+)
- AroK, Shikimate kinase (COG0703; EC 2.7.1.71): MBUR_RS04250 (WP_011498934.1, 173 aa)
  shikimate + ATP = 3-phosphoshikimate + ADP + H(+)
- AroK2, Archaeal shikimate kinase (COG1685; EC 2.7.1.71): MBUR_RS04505 (WP_011498977.1, 287 aa)
  shikimate + ATP = 3-phosphoshikimate + ADP + H(+)
- AroA, 5-enolpyruvylshikimate-3-phosphate synthase (COG0128; EC 2.5.1.19): MBUR_RS05545 (WP_011499156.1, 427 aa)
  3-phosphoshikimate + phosphoenolpyruvate = 5-O-(1-carboxyvinyl)-3-phosphoshikimate + phosphate
- AroC, Chorismate synthase (COG0082; EC 4.2.3.5): MBUR_RS05220 (WP_011499100.1, 366 aa)
  5-O-(1-carboxyvinyl)-3-phosphoshikimate = chorismate + phosphate
- PheA, Chorismate mutase (COG1605; EC 5.4.99.5): MBUR_RS04510 (WP_011498978.1, 95 aa)
  chorismate = prephenate
- PheA2, Prephenate dehydratase (COG0077; EC 4.2.1.51): MBUR_RS04140 (WP_011498915.1, 284 aa)
  prephenate + H(+) = 3-phenylpyruvate + CO2 + H2O
- TyrA, Prephenate dehydrogenase (COG0287; EC 1.3.1.12): MBUR_RS10335 (WP_011500017.1, 437 aa)
  prephenate + NAD(+) = 3-(4-hydroxyphenyl)pyruvate + CO2 + NADH
- TrpE, Anthranilate/para-aminobenzoate synthases component I (COG0147): MBUR_RS12285 (WP_011500352.1, 523 aa)
- PabA, Anthranilate/para-aminobenzoate synthase component II (glutamine amidotransferase) (COG0512): MBUR_RS12290 (WP_011500353.1, 196 aa)
- TrpD, Anthranilate phosphoribosyltransferase glycosyltransferase domain (COG0547; EC 2.4.2.18): MBUR_RS12275 (WP_011500350.1, 353 aa)
  N-(5-phospho-beta-D-ribosyl)anthranilate + diphosphate = 5-phospho-alpha-D-ribose 1-diphosphate + anthranilate
- TrpF, Phosphoribosylanthranilate isomerase (COG0135; EC 5.3.1.24): MBUR_RS12280 (WP_011500351.1, 222 aa)
  N-(5-phospho-beta-D-ribosyl)anthranilate = 1-(2-carboxyphenylamino)-1-deoxy-D-ribulose 5-phosphate
- TrpC, Indole-3-glycerol phosphate synthase (COG0134; EC 4.1.1.48): MBUR_RS00550 (WP_011498289.1, 271 aa)
  1-(2-carboxyphenylamino)-1-deoxy-D-ribulose 5-phosphate + H(+) = (1S,2R)-1-C-(indol-3-yl)glycerol 3-phosphate + CO2 + H2O
- TrpA, Tryptophan synthase alpha chain (COG0159; EC 4.2.1.20): MBUR_RS00560 (WP_011498291.1, 259 aa)
  (1S,2R)-1-C-(indol-3-yl)glycerol 3-phosphate + L-serine = D-glyceraldehyde 3-phosphate + L-tryptophan + H2O
- TrpB, Tryptophan synthase beta chain (COG0133; EC 4.2.1.20): MBUR_RS00555 (WP_011498290.1, 393 aa)
  (1S,2R)-1-C-(indol-3-yl)glycerol 3-phosphate + L-serine = D-glyceraldehyde 3-phosphate + L-tryptophan + H2O
- TrpB2, Predicted alternative tryptophan synthase beta-subunit (paralog of TrpB) (COG1350; EC 4.2.1.20): MBUR_RS05665 (WP_011499176.1, 434 aa)
  (1S,2R)-1-C-(indol-3-yl)glycerol 3-phosphate + L-serine = D-glyceraldehyde 3-phosphate + L-tryptophan + H2O
Not found in this genome: AroGA (COG2876), AroG1 (COG0722), AroG2 (COG3200), AroB (COG0337), AroQ (COG0757), AroH (COG4401)
